Organism: Rattus norvegicus (translated from human by orthology)
Evidence: text mining, prediction, high-throughput screens or automatic expansion of pathway diagrams; not curated as such by hand

Text-mined or predicted regulation:
D4A5V8 acts on [this gene product] [NetworKIN; PMID 17570479]
Gsk3b acts on [this gene product] [NetworKIN; PMID 17570479]
Prkg1 acts on [this gene product] [NetworKIN; PMID 17570479]
Transcription factors without a cited paper, each regulates transcription of [this gene product]: A0A8I5ZMQ8, A6HC66, A6IHU9, A6KC47, Foxa1, Gata2, Mitf, Prdm14, Tp53 [PAZAR, DoRothEA confidence D]; A0A8I5ZW83, A6HB98, A6IUK8, A6JCE7, A6JXS1, A6K7B1, Ascl1, Atf3, Batf, Bcl11a, Creb1, Crem, Elf3, Esrra, Etv4, Foxm1, Grhl2, Hnf4g, Myod1, Ncoa2, Nfic, Nfkb2, Nr2f6, Nr3c1, Onecut1, Pgr, Runx3, Rxra, Terf1, Tfap2a, Zeb1, Zfp658 [ReMap, DoRothEA confidence D]; A6HIJ2 [HOCOMOCO, ReMap, DoRothEA confidence C]; Ebf1, Sox13 [ARACNe-GTEx, ReMap, DoRothEA confidence C]; Egr1 [JASPAR, PAZAR, DoRothEA confidence C]; Esr1, Gata3, Hnf4a, Tfap2c [PAZAR, ReMap, DoRothEA confidence B]; Spi1 [ENCODE-proximal, PAZAR, DoRothEA confidence D]; Tal1 [ARACNe-GTEx, PAZAR, DoRothEA confidence D]

Target: Clmn
Identifier: A0A8I5ZQ75